# DNA replication - Marinimicrobium sp. C6131
KEGG pathway mke03030
Organism: Marinimicrobium sp. C6131 (Prokaryotes > Bacteria > other Gammaproteobacteria > Marinimicrobium)
The steps and any description are KEGG's general ones. This genome's genes are matched to them by orthology.
Class: Genetic Information Processing > Replication and repair

A complex network of interacting proteins and enzymes is required for DNA replication. Generally, DNA replication follows a multistep enzymatic pathway. At the DNA replication fork, a DNA helicase (DnaB or MCM complex) precedes the DNA synthetic machinery and unwinds the duplex parental DNA in cooperation with the SSB or RPA. On the leading strand, replication occurs continuously in a 5 to 3 direction, whereas on the lagging strand, DNA replication occurs discontinuously by synthesis and joining of short Okazaki fragments. In prokaryotes, the leading strand replication apparatus consists of a DNA polymerase (pol III core), a sliding clamp (beta), and a clamp loader (gamma delta complex). The DNA primase (DnaG) is needed to form RNA primers. Normally, during replication of the lagging-strand DNA template, an RNA primer is removed either by an RNase H or by the 5 to 3 exonuclease activity of DNA pol I, and the DNA ligase joins the Okazaki fragments. In eukaryotes, three DNA polymerases (alpha, delta, and epsilon) have been identified. DNA primase forms a permanent complex with DNA polymerase alpha. PCNA and RFC function as a clamp and a clamp loader. FEN 1 and RNase H1 remove the RNA from the Okazaki fragments and DNA ligase I joins the DNA.

## Genes
- dnaQ (OOT55_05305): DNA polymerase III subunit epsilon [K02342; EC 2.7.7.7]
- OOT55_16410: exonuclease domain-containing protein [K02342; EC 2.7.7.7]
- dnaE (OOT55_07245): DNA polymerase III subunit alpha [K02337; EC 2.7.7.7]
- dnaX (OOT55_02225): DNA polymerase III subunit gamma/tau [K02343; EC 2.7.7.7]
- OOT55_04420: DNA polymerase III subunit delta' [K02341; EC 2.7.7.7]
- holA (OOT55_08900): DNA polymerase III subunit delta [K02340; EC 2.7.7.7]
- OOT55_03225: DNA polymerase III subunit chi [K02339; EC 2.7.7.7]
- dnaN (OOT55_13995): DNA polymerase III subunit beta [K02338; EC 2.7.7.7]
- dnaB (OOT55_16755): replicative DNA helicase [K02314; EC 5.6.2.3]
- dnaG (OOT55_09520): DNA primase [K02316; EC 2.7.7.101]
- ssb (OOT55_00930): single-stranded DNA-binding protein [K03111]
- rnhA (OOT55_05310): ribonuclease HI [K03469; EC 3.1.26.4]
- rnhB (OOT55_07250): ribonuclease HII [K03470; EC 3.1.26.4]
- polA (OOT55_14610): DNA polymerase I [K02335; EC 2.7.7.7]
- ligA (OOT55_04950): NAD-dependent DNA ligase LigA [K01972; EC 6.5.1.2]
